ABC transporters - Sulfitobacter albidus
KEGG pathway sual02010
Organism: Sulfitobacter albidus (Prokaryotes > Bacteria > Alphaproteobacteria > Sulfitobacter)
Projected from a reference pathway through KEGG orthologs, so not all of it need apply to this organism.
Class: Environmental Information Processing > Membrane transport

Interactions and regulation (reference wiring, genes placed by orthology):
  Key: -> activation, -| inhibition, => induced expression, =| repressed expression, --- binding, -+- dissociation, ..> indirect effect, -/- lost interaction, ... state change.
  Orthophosphate is linked to the complex of KDD17_06835 [pstB] + pstA + pstC + KDD17_06850 [pstS]/KDD17_15170 [pstS] (relation type not given)
  Tungstate is linked to the complex of KDD17_17970 [tupC] + KDD17_17965 [tupB] + KDD17_17975 [tupA] (relation type not given)
  Nitrate/Nitrite/Cyanate is linked to the complex of KDD17_04810 [nrtB] + KDD17_04815 [nrtA] (relation type not given)
  Taurine is linked to the complex of KDD17_13240 [tauB] + KDD17_13235 [tauC] + KDD17_13245 [tauA] (relation type not given)
  Thiamine is linked to the complex of KDD17_14180 [thiP] + KDD17_14185 [thiB] (relation type not given)
  Fe3+ is linked to the complex of KDD17_08165 [afuC] + KDD17_16975 [afuB] + KDD17_17000 [afuA] (relation type not given)
  Molybdate is linked to the complex of modC + modB + modA (relation type not given)
  L-Amino acid is linked to the complex of KDD17_01295 [aapP]/KDD17_11920 [aapP] + KDD17_11925 [aapM] + KDD17_11930 [aapQ] + KDD17_11935 [aapJ] (relation type not given)
  Putrescine is linked to the complex of KDD17_15480 [potI] + KDD17_15470 [potG] + KDD17_15465 [potF] + KDD17_15475 [potH] (relation type not given)
  L-Arginine/L-Lysine/L-Histidine is linked to KDD17_04850 [artP] (relation type not given)
  Maltose/Maltodextrin is linked to ugpC/KDD17_14585 [malK]/KDD17_10710 [msmX] (relation type not given)
  Betaine/Choline/L-Proline is linked to KDD17_11005 [proX] (relation type not given)
  Galactose oligosaccharide/Cyclomaltodextrin/Maltodextrin is linked to ugpC/KDD17_14585 [malK]/KDD17_10710 [msmX] (relation type not given)
  L-Valine/L-Leucine/L-Isoleucine is linked to the complex of KDD17_00190 [livF] group (KDD17_00190 [livF], KDD17_02745 [livF], KDD17_05065 [livF], KDD17_06900 [livF], KDD17_16020 [livF], KDD17_17765 [livF]) + KDD17_00170 [livG] group (KDD17_00170 [livG], KDD17_02740 [livG], KDD17_05070 [livG], KDD17_06895 [livG], KDD17_16015 [livG], KDD17_17760 [livG]) + KDD17_02735 [livM]/KDD17_06920 [livM]/KDD17_17755 [livM] + KDD17_02730 [livH] group (KDD17_02730 [livH], KDD17_05080 [livH], KDD17_06915 [livH], KDD17_17750 [livH]) + KDD17_00185 [livK] group (KDD17_00185 [livK], KDD17_02725 [livK], KDD17_05085 [livK], KDD17_06890 [livK], KDD17_16005 [livK], KDD17_17745 [livK]) (relation type not given)
  Melibiose/Raffinose/Isomaltotriose is linked to ugpC/KDD17_10710 [msmX] (relation type not given)
  Lactose/L-Arabinose is linked to ugpC (relation type not given)
  Mannitol/D-Sorbitol is linked to the complex of ugpC/KDD17_14585 [malK]/KDD17_10710 [msmX] + KDD17_14580 [smoG] + KDD17_14570 [smoE] (relation type not given)
  Urea is linked to the complex of KDD17_09740 [urtE] + KDD17_09735 [urtC] + KDD17_09730 [urtB] + KDD17_09725 [urtA] (relation type not given)
  Sucrose/Maltose/alpha,alpha-Trehalose is linked to ugpC/KDD17_10710 [msmX] (relation type not given)
  alpha,alpha-Trehalose/Maltose is linked to KDD17_14585 [malK] (relation type not given)
  Cellobiose is linked to ugpC/KDD17_10710 [msmX] (relation type not given)
  alpha-1,5-L-Arabinobiose/alpha-1,5-L-Arabinotriose/alpha-1,5-L-Arabinotetraose is linked to ugpC/KDD17_10710 [msmX] (relation type not given)
  Chitobiose is linked to ugpC/KDD17_10710 [msmX] (relation type not given)
  D-Glucose/D-Mannose is linked to the complex of ugpC/KDD17_10710 [msmX] + KDD17_16075 [gtsC] + KDD17_16080 [gtsB] + KDD17_16085 [gtsA] (relation type not given)
  Adenosine/Inosine/Uridine is linked to the complex of KDD17_01870 [bmpA]/KDD17_02295 [bmpA] + KDD17_01875 [nupC]/KDD17_02280 [nupC] + KDD17_01890 [nupA]/KDD17_02290 [nupA] + KDD17_01885 [nupB]/KDD17_02285 [nupB] (relation type not given)
  AI-2/D-Ribose/D-Xylose is linked to the complex of KDD17_04405 [rbsA] + KDD17_04400 [rbsC] + KDD17_04385 [rbsB] (relation type not given)
  Glycerol is linked to the complex of KDD17_01340 [glpS] + KDD17_01355 [glpQ]/KDD17_01385 [glpQ] + KDD17_01350 [glpP]/KDD17_01380 [glpP] + KDD17_01365 [glpV] (relation type not given)

Genes:
  KDD17_17975: substrate-binding domain-containing protein [K05772]
  KDD17_17965: ABC transporter permease [K05773]
  KDD17_17970: ATP-binding cassette domain-containing protein [K06857; EC 7.3.2.6]
  KDD17_04815: ABC transporter substrate-binding protein [K15576]
  KDD17_04810: ABC transporter permease [K15577]
  KDD17_13245: ABC transporter substrate-binding protein [K15551]
  KDD17_13235: ABC transporter permease subunit [K15552]
  KDD17_13240: ABC transporter ATP-binding protein [K10831; EC 7.6.2.7]
  modA (KDD17_11810): molybdate ABC transporter substrate-binding protein [K02020]
  modB (KDD17_11815): molybdate ABC transporter permease subunit [K02018]
  modC (KDD17_11820): molybdenum ABC transporter ATP-binding protein [K02017; EC 7.3.2.5]
  KDD17_17000: extracellular solute-binding protein [K02012]
  KDD17_16975: iron ABC transporter permease [K02011]
  KDD17_08165: ABC transporter ATP-binding protein [K02010; EC 7.2.2.7]
  KDD17_14185: thiamine ABC transporter substrate binding subunit [K02064]
  KDD17_14180: thiamine/thiamine pyrophosphate ABC transporter permease ThiP [K02063]
  KDD17_15465: polyamine ABC transporter substrate-binding protein [K11073]
  KDD17_15480: ABC transporter permease subunit [K11074]
  KDD17_15475: ABC transporter permease subunit [K11075]
  KDD17_15470: ABC transporter ATP-binding protein [K11076; EC 7.6.2.16]
  KDD17_11005: glycine/betaine ABC transporter substrate-binding protein [K02002]
  KDD17_14585: ABC transporter ATP-binding protein [K10111; EC 7.5.2.-]
  KDD17_10710: ABC transporter ATP-binding protein [K10112; EC 7.5.2.-]
  ugpC (KDD17_16070): sn-glycerol-3-phosphate ABC transporter ATP-binding protein UgpC [K10112; EC 7.5.2.-]
  ugpC (KDD17_17005): sn-glycerol-3-phosphate ABC transporter ATP-binding protein UgpC [K10191]
  KDD17_14570: sugar ABC transporter substrate-binding protein [K10227]
  KDD17_14580: carbohydrate ABC transporter permease [K10229]
  KDD17_01870: BMP family ABC transporter substrate-binding protein [K07335]
  KDD17_02295: BMP family ABC transporter substrate-binding protein [K07335]
  KDD17_01885: ABC transporter permease [K23535]
  KDD17_02285: ABC transporter permease [K23535]
  KDD17_01875: ABC transporter permease [K23536]
  KDD17_02280: ABC transporter permease [K23536]
  KDD17_01890: ABC transporter ATP-binding protein [K23537]
  KDD17_02290: ABC transporter ATP-binding protein [K23537]
  KDD17_16085: carbohydrate ABC transporter substrate-binding protein [K17315]
  KDD17_16080: sugar ABC transporter permease [K17316]
  KDD17_16075: carbohydrate ABC transporter permease [K17317]
  KDD17_04385: sugar ABC transporter substrate-binding protein [K10439]
  KDD17_04400: ABC transporter permease [K10440]
  KDD17_04405: sugar ABC transporter ATP-binding protein [K10441; EC 7.5.2.7]
  KDD17_01365: carbohydrate ABC transporter substrate-binding protein [K17321]
  KDD17_01350: sugar ABC transporter permease [K17322]
  KDD17_01380: sugar ABC transporter permease [K17322]
  KDD17_01355: carbohydrate ABC transporter permease [K17323]
  KDD17_01385: carbohydrate ABC transporter permease [K17323]
  KDD17_01340: ABC transporter ATP-binding protein [K17324]
  KDD17_06850: substrate-binding domain-containing protein [K02040]
  KDD17_15170: substrate-binding domain-containing protein [K02040]
  pstC (KDD17_06845): phosphate ABC transporter permease subunit PstC [K02037]
  pstA (KDD17_06840): phosphate ABC transporter permease PstA [K02038]
  KDD17_06835: phosphate ABC transporter ATP-binding protein [K02036; EC 7.3.2.1]
  KDD17_11935: amino acid ABC transporter substrate-binding protein [K09969]
  KDD17_11930: ABC transporter permease subunit [K09970]
  KDD17_11925: amino acid ABC transporter permease [K09971]
  KDD17_01295: amino acid ABC transporter ATP-binding protein [K09972; EC 7.4.2.1]
  KDD17_11920: amino acid ABC transporter ATP-binding protein [K09972; EC 7.4.2.1]
  KDD17_04850: transporter substrate-binding domain-containing protein [K23059]
  KDD17_00185: ABC transporter substrate-binding protein [K01999]
  KDD17_02725: ABC transporter substrate-binding protein [K01999]
  KDD17_05085: substrate-binding protein [K01999]
  KDD17_06890: ABC transporter substrate-binding protein [K01999]
  KDD17_16005: ABC transporter substrate-binding protein [K01999]
  KDD17_17745: branched-chain amino acid ABC transporter substrate-binding protein [K01999]
  KDD17_02730: branched-chain amino acid ABC transporter permease [K01997]
  KDD17_05080: branched-chain amino acid ABC transporter permease [K01997]
  KDD17_06915: branched-chain amino acid ABC transporter permease [K01997]
  KDD17_17750: branched-chain amino acid ABC transporter permease [K01997]
  KDD17_02735: branched-chain amino acid ABC transporter permease [K01998]
  KDD17_06920: branched-chain amino acid ABC transporter permease [K01998]
  KDD17_17755: branched-chain amino acid ABC transporter permease [K01998]
  KDD17_00170: ABC transporter ATP-binding protein [K01995]
  KDD17_02740: ABC transporter ATP-binding protein [K01995]
  KDD17_05070: ABC transporter ATP-binding protein [K01995]
  KDD17_06895: ABC transporter ATP-binding protein [K01995]
  KDD17_16015: ABC transporter ATP-binding protein [K01995]
  KDD17_17760: ABC transporter ATP-binding protein [K01995]
  KDD17_00190: ABC transporter ATP-binding protein [K01996]
  KDD17_02745: ABC transporter ATP-binding protein [K01996]
  KDD17_05065: ABC transporter ATP-binding protein [K01996]
  KDD17_06900: ABC transporter ATP-binding protein [K01996]
  KDD17_16020: ABC transporter ATP-binding protein [K01996]
  KDD17_17765: ABC transporter ATP-binding protein [K01996]
  KDD17_09725: substrate-binding domain-containing protein [K11959]
  KDD17_09730: branched-chain amino acid ABC transporter permease [K11960]
  KDD17_09735: ATP-binding cassette domain-containing protein [K11961]
  KDD17_09740: ATP-binding cassette domain-containing protein [K11963]
  KDD17_12870: ABC transporter substrate-binding protein [K13893]
